TYR-DEG-4HPAC in Candidatus Gallimonas gallistercoris
Subsystem of SRR22360824_bin.21 (ParkinsonLab/Chicken_microbiome), a genome-scale metabolic model of Candidatus Gallimonas gallistercoris. It holds 18 reactions and 16 genes.

1. Tryptamine:oxygen oxidoreductase(deaminating)(flavin-containing), EC 1.4.3.21, 1.4.3.4, 1.4.3.9
   H2O + O2 + Tryptamine → H2O2 + NH3 + Indoleacetaldehyde  (cytosol)
   Genes: k141_22067_1565_2482
   KEGG R02173; MetaNetX MNXR104952

2. Tyramine:oxygen oxidoreductase(deaminating)(flavin-containing), EC 1.4.3.21, 1.4.3.4, 1.4.3.9
   H2O + O2 + Tyramine → H2O2 + NH3 + 4-Hydroxyphenylacetaldehyde  (cytosol)
   Genes: k141_40304_38443_39894
   KEGG R02382; MetaNetX MNXR104996

3. Aminoacetone:oxygen oxidoreductase(deaminating)(flavin-containing), EC 1.4.3.21, 1.4.3.4, 1.4.3.9
   H2O + O2 + Aminoacetone → H2O2 + NH3 + 2-Oxopropanal  (cytosol)
   Genes: k141_152106_4913_5878
   KEGG R02529; MetaNetX MNXR95149

4. 4-[(1R)-2-Amino-1-hydroxyethyl]-1,2-benzenediol:oxygen oxidoreductase(deaminating)(flavin-containing), EC 1.4.3.21, 1.4.3.4, 1.4.3.9
   H2O + O2 + Arterenol → H2O2 + NH3 + 3,4-Dihydroxymandelaldehyde  (cytosol)
   Genes: k141_40304_7906_6647
   KEGG R02532; MetaNetX MNXR94988

5. Phenethylamine:oxygen oxidoreductase (deaminating), EC 1.4.3.21, 1.4.3.4, 1.4.3.9
   H2O + O2 + Phenethylamine → H2O2 + NH3 + alpha-Tolualdehyde  (cytosol)
   Genes: k141_178841_3082_1925 or k141_190338_402_1583
   KEGG R02613; MetaNetX MNXR102461

6. 5-Hydroxytryptamine:oxygen oxidoreductase(deaminating)(flavin-containing), EC 1.4.3.21, 1.4.3.4, 1.4.3.9
   H2O + O2 + Serotonin → H2O2 + NH3 + 5-Hydroxyindoleacetaldehyde  (cytosol)
   Genes: k141_53281_6599_7687
   KEGG R02908; MetaNetX MNXR95082

7. 4-[(1R)-1-Hydroxy-2-(methylamino)ethyl]-1,2-benzenediol:oxygen oxidoreductase(deaminating)(flavin-containing), EC 1.4.3.21, 1.4.3.4, 1.4.3.9
   H2O + O2 + L-Adrenaline → H2O2 + 3,4-Dihydroxymandelaldehyde + Methanamine  (cytosol)
   Genes: k141_203966_5464_3485
   KEGG R02919; MetaNetX MNXR107825

8. N-Acetylputrescine:oxygen oxidoreductase(deaminating)(flavin-containing), EC 1.4.3.21, 1.4.3.4, 1.4.3.9
   H2O + O2 + N-Acetylputrescine → H2O2 + NH3 + N4-Acetylaminobutanal  (cytosol)
   Genes: k141_874_6137_6745
   KEGG R04025; MetaNetX MNXR95900

9. 4-(2-Aminoethyl)-1,2-benzenediol:oxygen oxidoreductase(deaminating)(flavin-containing), EC 1.4.3.21, 1.4.3.4, 1.4.3.9
   H2O + O2 + Dopamine → H2O2 + NH3 + Protocatechuatealdehyde  (cytosol)
   Genes: k141_122065_148_1398
   KEGG R04300; MetaNetX MNXR94989

10. N-Methylhistamine:oxygen oxidoreductase (deaminating) (copper-containing), EC 1.4.3.21, 1.4.3.4, 1.4.3.9
   H2O + O2 + 3-Methylhistamine → H2O2 + NH3 + Methylimidazoleacetaldehyde  (cytosol)
   KEGG R04674; MetaNetX MNXR109037

11. 3-Methoxytyramine:oxygen oxidoreductase (deaminating) (copper-containing), EC 1.4.3.21, 1.4.3.4, 1.4.3.9
   H2O + O2 + 3-Methoxytyramine → H2O2 + NH3 + 3-Methoxy-4-hydroxyphenylacetaldehyde  (cytosol)
   Genes: k141_53281_6599_7687
   KEGG R04890; MetaNetX MNXR94931

12. L-Normetanephrine:oxygen oxidoreductase (deaminating) (copper-containing), EC 1.4.3.21, 1.4.3.4, 1.4.3.9
   H2O + O2 + L-Normetanephrine → H2O2 + NH3 + 3-Methoxy-4-hydroxyphenylglycolaldehyde  (cytosol)
   Genes: k141_53281_6599_7687
   KEGG R04893; MetaNetX MNXR109198

13. L-Metanephrine:oxygen oxidoreductase (deaminating) (flavin-containing), EC 1.4.3.21, 1.4.3.4, 1.4.3.9
   H2O + O2 + L-Metanephrine → H2O2 + Methanamine + 3-Methoxy-4-hydroxyphenylglycolaldehyde  (cytosol)
   Genes: k141_53281_6599_7687
   KEGG R04894; MetaNetX MNXR109199

14. 3-Hydroxykynurenamine:oxygen oxidoreductase(deaminating)(flavin-containing), EC 1.4.3.21, 1.4.3.4, 1.4.3.9
   O2 + 3-Hydroxykynurenamine → H2O2 + NH3 + Quinoline-4,8-diol  (cytosol)
   Genes: k141_53281_6599_7687
   KEGG R04907; MetaNetX MNXR94907

15. 5-Hydroxykynurenamine:oxygen oxidoreductase(deaminating)(flavin-containing), EC 1.4.3.21, 1.4.3.4, 1.4.3.9
   O2 + 5-Hydroxykynurenamine → H2O2 + NH3 + Quinoline-4,6-diol  (cytosol)
   Genes: k141_103908_24003_25292 or k141_22746_36226_38505 or k141_40304_31513_32802

16. didemethylcitalopram:oxygen oxidoreductase(deaminating)(flavin-containing), EC 1.4.3.21, 1.4.3.4, 1.4.3.9
   H2O + O2 + Didemethylcitalopram → H2O2 + NH3 + Citalopram aldehyde  (cytosol)
   Genes: k141_137153_2526_838
   KEGG R08348; MetaNetX MNXR97217

17. Citalopram:oxygen oxidoreductase(deaminating)(flavin-containing), EC 1.4.3.21, 1.4.3.4, 1.4.3.9
   H2O + O2 + Citalopram → H2O2 + Citalopram aldehyde + (CH3)2NH  (cytosol)
   Genes: k141_53281_6599_7687
   KEGG R08346; MetaNetX MNXR111897

18. Demethylcitalopram:oxygen oxidoreductase(deaminating)(flavin-containing), EC 1.4.3.21, 1.4.3.4, 1.4.3.9
   H2O + O2 + Demethylcitalopram → H2O2 + Methanamine + Citalopram aldehyde  (cytosol)
   Genes: k141_149816_1693_173 or k141_204485_3396_5012
   KEGG R08347; MetaNetX MNXR111898